D-Glutamine and D-glutamate metabolism in Pandoraea commovens
Subsystem of 2508289.5 (emmamglass/ProbioticsAndWomensHealth), a genome-scale metabolic model of Pandoraea commovens. It holds 4 reactions and 7 genes.
The model file names no subsystems; reactions are grouped by the subsystem or pathway that their identifiers have in BiGG, VMH, KEGG or MetaCyc, so a group may be only a fragment of its pathway.
The model names genes by KEGG entries, such as hht:F506_08165. These are probably homologs, not this organism's own genes.

reaction | equation | compartment | EC | gene rule | PMID
rxn01153_c: D-Glutamine amidohydrolase | D-Glutamine + H2O -> NH3 + D-Glutamate | cytosol | 3.5.1.2, 3.5.1.35, 3.5.1.38 | hht:F506_08165 or nad:NCTC11293_05111 or pspu:NA29_22225 | -
rxn02008_c: UDP-N-acetylmuramoyl-L-alanine:D-glutamate ligase(ADP-forming) | UDP-N-acetylmuramoyl-L-alanine + ATP + D-Glutamate -> UDP-N-acetylmuramoyl-L-alanyl-D-glutamate + ADP + Phosphate + H+ | cytosol | 6.3.2.9 | pspu:NA29_01380 | -
rxn00193_c: Glutamate Racemase | L-Glutamate <-> D-Glutamate | cytosol | 5.1.1.3 | pspu:NA29_09190 | -
rxn02286_c: UDP-N-acetylmuramate:L-alanine ligase (ADP-forming) | ATP + L-Alanine + UDP-MurNAc -> UDP-N-acetylmuramoyl-L-alanine + ADP + Phosphate + H+ | cytosol | 6.3.2.8 | atm:ANT_23400 or pspu:NA29_01365 | -